Phytohormone action > cytokinin > biosynthesis
Glycine max, MapMan bin assignment (PLAZA 5.0)

Identifier: 11.4.1
Parent bin: Phytohormone action > cytokinin
Child terms with annotated genes: Phytohormone action > cytokinin > biosynthesis > adenylate isopentenyltransferase (12); Phytohormone action > cytokinin > biosynthesis > cytokinin phosphoribohydrolase (22)

Phytohormone action > cytokinin > biosynthesis > adenylate isopentenyltransferase (12):
Glyma.08G364900, IPT, LOC100777757, LOC100778430, LOC100782474, LOC100799145, LOC100799520, LOC100803964, LOC100812928, LOC100813761, LOC100817288, LOC121173984

Phytohormone action > cytokinin > biosynthesis > cytokinin phosphoribohydrolase (22):
- Glyma.14G097200
- LOC100306704 (uncharacterized LOC100306704)
- LOC100780273 (cytokinin riboside 5'-monophosphate phosphoribohydrolase LOG1)
- LOC100782787 (probable cytokinin riboside 5'-monophosphate phosphoribohydrolase LOGL10)
- LOC100783827 (cytokinin riboside 5'-monophosphate phosphoribohydrolase LOG1)
- LOC100785143 (cytokinin riboside 5'-monophosphate phosphoribohydrolase LOG1-like)
- LOC100785484 (cytokinin riboside 5'-monophosphate phosphoribohydrolase LOG8)
- LOC100787375 (cytokinin riboside 5'-monophosphate phosphoribohydrolase LOG3-like)
- LOC100788087 (cytokinin riboside 5'-monophosphate phosphoribohydrolase LOG7)
- LOC100791145 (cytokinin riboside 5'-monophosphate phosphoribohydrolase LOG3-like)
- LOC100792663 (cytokinin riboside 5'-monophosphate phosphoribohydrolase LOG7)
- LOC100802378 (cytokinin riboside 5'-monophosphate phosphoribohydrolase LOG1)
- LOC100810030 (cytokinin riboside 5'-monophosphate phosphoribohydrolase LOG3)
- LOC100810349 (cytokinin riboside 5'-monophosphate phosphoribohydrolase LOG7)
- LOC100811032 (cytokinin riboside 5'-monophosphate phosphoribohydrolase LOG1)
- LOC100811156 (cytokinin riboside 5'-monophosphate phosphoribohydrolase LOG1)
- LOC100814612 (cytokinin riboside 5'-monophosphate phosphoribohydrolase LOG1-like)
- LOC100815440 (cytokinin riboside 5'-monophosphate phosphoribohydrolase LOG1)
- LOC100815735 (cytokinin riboside 5'-monophosphate phosphoribohydrolase LOG1)
- LOC100816928 (cytokinin riboside 5'-monophosphate phosphoribohydrolase LOG7)
- LOC100819644 (cytokinin riboside 5'-monophosphate phosphoribohydrolase LOG1)
- LOC100819765 (cytokinin riboside 5'-monophosphate phosphoribohydrolase LOG8)
